MapMan bin: Lipid metabolism > lipid trafficking > endoplasmic reticulum-plasma membrane lipid transfer > lipid transfer protein (ORP3a)
Species: Selaginella moellendorffii
Database: MapMan bin assignment (PLAZA 5.0)
Identifier: 5.8.1.1
Parent bin: Lipid metabolism > lipid trafficking > endoplasmic reticulum-plasma membrane lipid transfer

Genes assigned to this bin (1):
- SMO203G0221
